Organism: Solanum lycopersicum

Receptors in cell-cell communication lists:
1. K4BEC8: listed by PlantPhoneDB; from orthologs

Ligand: K4BUF4